Riboflavin biosynthesis in Phragmitibacter flavus

Class: Cofactor biosynthesis. Proteins placed by automatic annotation (unreviewed entries).

Sub-pathway: 2-hydroxy-3-oxobutyl phosphate from D-ribulose 5-phosphate
Step 1 of 1: 3,4-dihydroxy-2-butanone-4-phosphate synthase (EC 4.1.99.12); GTP cyclohydrolase II (EC 3.5.4.25). Genes: ribBA (FEM03_09080, A0A5R8KGH1)
  D-ribulose 5-phosphate = (2S)-2-hydroxy-3-oxobutyl phosphate + formate + H(+) [RHEA:18457]
  GTP + 4 H2O = 2,5-diamino-6-hydroxy-4-(5-phosphoribosylamino)-pyrimidine + formate + 2 phosphate + 3 H(+) [RHEA:23704]

Sub-pathway: 5-amino-6-(D-ribitylamino)uracil from GTP
Step 2 of 4: diaminohydroxyphosphoribosylaminopyrimidine deaminase (EC 3.5.4.26); 5-amino-6-(5-phosphoribosylamino)uracil reductase (EC 1.1.1.193). Genes: ribD (FEM03_08215, A0A5R8KGR0)
  2,5-diamino-6-hydroxy-4-(5-phosphoribosylamino)-pyrimidine + H2O + H(+) = 5-amino-6-(5-phospho-D-ribosylamino)uracil + NH4(+) [RHEA:21868]
  5-amino-6-(5-phospho-D-ribitylamino)uracil + NADP(+) = 5-amino-6-(5-phospho-D-ribosylamino)uracil + NADPH + H(+) [RHEA:17845]

Sub-pathway: riboflavin from 2-hydroxy-3-oxobutyl phosphate and 5-amino-6-(D-ribitylamino)uracil
Step 1 of 2: 6,7-dimethyl-8-ribityllumazine synthase (EC 2.5.1.78). Genes: ribH (FEM03_09060, A0A5R8KFM1)
  (2S)-2-hydroxy-3-oxobutyl phosphate + 5-amino-6-(D-ribitylamino)uracil = 6,7-dimethyl-8-(1-D-ribityl)lumazine + phosphate + 2 H2O + H(+) [RHEA:26152]
